Organism: Chara braunii
Source: MapMan bin assignment (PLAZA 5.0)

Genes assigned to this bin (1):
- CBR_g49893

MapMan bin: Nutrient uptake > nitrogen assimilation > nitrate assimilation > nitrite reductase
Identifier: 25.1.3.2
Parent bin: Nutrient uptake > nitrogen assimilation > nitrate assimilation
